N-acetylmuramate degradation in Cochleicola gelatinilyticus

Class: Amino-sugar metabolism. Proteins placed by automatic annotation (unreviewed entries).

Member: N-acetylmuramic acid 6-phosphate etherase (EC 4.2.1.126). Genes: murQ (ULVI_07705, A0A167HCB5)
  N-acetyl-D-muramate 6-phosphate + H2O = N-acetyl-D-glucosamine 6-phosphate + (R)-lactate [RHEA:26410]
